One subsystem of EMBL GEMs Myroides guanonis DSM 26542, a genome-scale metabolic model of Myroides guanonis DSM 26542: 9 reactions and 7 genes.
The model file names no subsystems; reactions are grouped by the subsystem or pathway that their identifiers have in BiGG, VMH, KEGG or MetaCyc, so a group may be only a fragment of its pathway.

1. D-serine dehydrogenase
   Nicotinamide adenine dinucleotide phosphate + D-Serine ⇌ 2-Aminomalonate semialdehyde + H+ + Nicotinamide adenine dinucleotide phosphate - reduced  (cytosol)
   Genes: WP_090678543.1

2. L-serine dehydrogenase, EC 1.1.1.276
   Nicotinamide adenine dinucleotide phosphate + L-Serine ⇌ 2-Aminomalonate semialdehyde + H+ + Nicotinamide adenine dinucleotide phosphate - reduced  (cytosol)
   Genes: WP_090678543.1

3. Glycerate kinase, EC 2.7.1.31
   ATP + (R)-Glycerate → D-Glycerate 2-phosphate + ADP + H+  (cytosol)

4. Phosphoglycerate dehydrogenase, EC 1.1.1.95
   3-Phospho-D-glycerate + Nicotinamide adenine dinucleotide → 3-Phosphohydroxypyruvate + H+ + Nicotinamide adenine dinucleotide - reduced  (cytosol)
   Genes: WP_090680208.1

5. Phosphoserine transaminase, EC 2.6.1.52
   3-Phosphohydroxypyruvate + L-Glutamate → 2-Oxoglutarate + O-Phospho-L-serine  (cytosol)
   Genes: WP_090680193.1

6. Phosphoserine phosphatase (L-serine), EC 3.1.3.3
   H2O + O-Phospho-L-serine → Phosphate + L-Serine  (cytosol)

7. Glycine hydroxymethyltransferase, reversible, EC 2.1.2.1
   L-Serine + 5,6,7,8-Tetrahydrofolate ⇌ Glycine + H2O + 5,10-Methylenetetrahydrofolate  (cytosol)
   Genes: WP_090677279.1

8. Glycine C-acetyltransferase, EC 2.3.1.37
   Acetyl-CoA + Glycine ⇌ L-2-Amino-3-oxobutanoate + Coenzyme A  (cytosol)
   Genes: WP_090678368.1 or WP_090681189.1

9. L-serine deaminase, EC 4.3.1.19
   L-Serine → Ammonium + Pyruvate  (cytosol)
   Genes: WP_090677698.1

Subsystem: Glycine and Serine Metabolism